Fatty acids biosynthesis in Anaerotruncus colihominis VE303-02

Genome GCF_023008305.1 (Clostridia); 11 of 15 orthologous groups present.

- AccB, Biotin carboxyl carrier protein (COG0511): K5I23_RS09670 (WP_195556680.1, 154 aa)
- FabD, Malonyl CoA-acyl carrier protein transacylase (COG0331; EC 2.3.1.39): K5I23_RS07760 (WP_024729479.1, 305 aa)
- FabH, 3-oxoacyl-[acyl-carrier-protein] synthase III (COG0332; EC 2.3.1.41;EC 2.3.1.180): K5I23_RS07765 (WP_024729480.1, 330 aa)
- FabG, 3-oxoacyl-[acyl-carrier-protein] reductase (COG1028; EC 1.1.1.100): K5I23_RS03135 (WP_006873673.1, 267 aa), K5I23_RS03155 (WP_006873677.1, 254 aa), K5I23_RS06380 (WP_024731306.1, 270 aa), K5I23_RS07775 (WP_024729483.1, 243 aa), K5I23_RS12270 (WP_024730010.1, 243 aa), K5I23_RS14860 (WP_006877076.1, 256 aa), K5I23_RS15935 (WP_006875203.1, 277 aa)
- FabA, 3-hydroxymyristoyl/3-hydroxydecanoyl-[acyl carrier protein] dehydratase (COG0764; EC 4.2.1.59): K5I23_RS07785 (WP_055245202.1, 143 aa)
- FabB, 3-oxoacyl-[acyl-carrier-protein] synthase (COG0304; EC 2.3.1.41): K5I23_RS07780 (WP_024729484.1, 411 aa)
- PaaJ, Acetyl-CoA acetyltransferase (COG0183; EC 2.3.1.9): K5I23_RS14110 (WP_024730221.1, 394 aa)
- FadB, 3-hydroxyacyl-CoA dehydrogenase (COG1250; EC 1.1.1.35): K5I23_RS14120 (WP_024730223.1, 280 aa)
- CaiD, Enoyl-CoA hydratase/carnithine racemase (COG1024; EC 4.2.1.17;EC 4.2.1.149): K5I23_RS14115 (WP_024730222.1, 258 aa)
- CaiA, Acyl-CoA dehydrogenase (COG1960; EC 1.3.99.-): K5I23_RS10110 (WP_024729727.1, 636 aa), K5I23_RS14125 (WP_006877250.1, 379 aa)
- AcpP, Acyl carrier protein (COG0236): K5I23_RS07790 (WP_024729485.1, 75 aa)
Not found in this genome: AccA (COG0825), AccC (COG0439), AccD (COG0777), FabI (COG0623)
